Pathway: Cyanoamino acid metabolism - Planktothrix pseudagardhii
KEGG pathway ppsu00460
Organism: Planktothrix pseudagardhii (Prokaryotes > Bacteria > Cyanobacteriota > Planktothrix)
Genes are placed on KEGG's reference pathway by orthology. The organism may not use every step.
Class: Metabolism > Metabolism of other amino acids

## Reactions
L-Asparagine => L-Aspartate. L-Asparagine + H2O <=> L-Aspartate + Ammonia (R00485, EC 3.5.1.1). Catalysed by L-asparaginase: NO713_00272; L-asparaginase / beta-aspartyl-peptidase: NO713_00685.
3-Cyano-L-alanine => gamma-Glutamyl-beta-cyanoalanine. 3-Cyano-L-alanine + L-Glutamate <=> gamma-Glutamyl-beta-cyanoalanine + H2O (R03970, EC 2.3.2.2). Catalysed by gamma-glutamyltranspeptidase / glutathione hydrolase: ggt (NO713_02246).
3-Aminopropiononitrile => gamma-Glutamyl-beta-aminopropiononitrile. 3-Aminopropiononitrile + L-Glutamate <=> gamma-Glutamyl-beta-aminopropiononitrile + H2O (R03971, EC 2.3.2.2). Catalysed by gamma-glutamyltranspeptidase / glutathione hydrolase: ggt.
Dhurrin => (S)-4-Hydroxymandelonitrile. Dhurrin + H2O <=> (S)-4-Hydroxymandelonitrile + beta-D-Glucose (R10035, EC 3.2.1.21). Catalysed by beta-glucosidase: cht60 (NO713_04002); beta-glucosidase: bglB (NO713_01660).
Glycine <=> L-Serine. 5,10-Methylenetetrahydrofolate + Glycine + H2O <=> Tetrahydrofolate + L-Serine (R00945, EC 2.1.2.1). Catalysed by glycine hydroxymethyltransferase: glyA (NO713_02006).
Prunasin => Mandelonitrile. Prunasin + H2O <=> Mandelonitrile + D-Glucose (R02558, EC 3.2.1.21). Catalysed by beta-glucosidase: cht60; beta-glucosidase: bglB.
Amygdalin => Prunasin. Prunasin + D-Glucose <=> Amygdalin + H2O (R02985, EC 3.2.1.21). Catalysed by beta-glucosidase: cht60; beta-glucosidase: bglB.
Lotaustralin => (2R)-2-Hydroxy-2-methylbutanenitrile. Lotaustralin + H2O <=> (2R)-2-Hydroxy-2-methylbutanenitrile + beta-D-Glucose (R10039, EC 3.2.1.21). Catalysed by beta-glucosidase: cht60; beta-glucosidase: bglB.
Linamarin => Acetone cyanohydrin. Linamarin + H2O <=> Acetone cyanohydrin + beta-D-Glucose (R10040, EC 3.2.1.21). Catalysed by beta-glucosidase: cht60; beta-glucosidase: bglB.
